Clusters of the STRING functional association network
Organism: Nicotiana tabacum

Mixed, incl. Malectin-like domain, and Receptor-like protein 23-like: LOC107758946, LOC107763307, LOC107773614, LOC107780860, LOC107796427, LOC107801399, LOC107803497, LOC107806984, LOC107812724, LOC107832660
Mixed, incl. Malectin-like domain, and Receptor-like protein 23-like: LOC107758946, LOC107773614, LOC107780860, LOC107801399, LOC107806984
Mixed, incl. FKBP-type peptidyl-prolyl cis-trans isomerase domain, and Pentapeptide repeat: LOC107761885, LOC107761886, LOC107764244, LOC107765860, LOC107765998, LOC107772462, LOC107773065, LOC107773759, LOC107773626, LOC107774787, LOC107775472, LOC107775897, LOC107778011, LOC107778501, LOC107779435, LOC107780836, LOC107782611, LOC107784373, LOC107786804, LOC107788347, LOC107788652, LOC107791153, LOC107793233, LOC107793968, LOC107794150, LOC107795307, LOC107802008, LOC107805047, LOC107806339, LOC107810160, LOC107811929, LOC107812907, LOC107816598, LOC107817220, LOC107819302, LOC107819491, LOC107819710, LOC107820246, LOC107820813, LOC107822973, LOC107824102, LOC107825339, LOC107826615, LOC107828672, LOC107831330, LOC107831339, LOC107831180, LOC107831220
FKBP-type peptidyl-prolyl cis-trans isomerase domain, and Pentapeptide repeat: LOC107761885, LOC107761886, LOC107765860, LOC107765998, LOC107772462, LOC107773065, LOC107773759, LOC107774787, LOC107775472, LOC107775897, LOC107778011, LOC107778501, LOC107780836, LOC107782611, LOC107784373, LOC107786804, LOC107788347, LOC107788652, LOC107791153, LOC107793233, LOC107793968, LOC107794150, LOC107795307, LOC107802008, LOC107806339, LOC107810160, LOC107811929, LOC107812907, LOC107816598, LOC107817220, LOC107819302, LOC107819491, LOC107819710, LOC107820246, LOC107820813, LOC107822973, LOC107824102, LOC107826615, LOC107828672, LOC107831330, LOC107831339, LOC107831220
FKBP-type peptidyl-prolyl cis-trans isomerase domain, and Pentapeptide repeat: LOC107765998, LOC107772462, LOC107773065, LOC107773759, LOC107775897, LOC107778011, LOC107778501, LOC107780836, LOC107784373, LOC107786804, LOC107788347, LOC107788652, LOC107791153, LOC107793968, LOC107794150, LOC107795307, LOC107806339, LOC107811929, LOC107812907, LOC107817220, LOC107819302, LOC107819491, LOC107819710, LOC107820246, LOC107820813, LOC107822973, LOC107824102, LOC107826615, LOC107828672, LOC107831339, LOC107831220
Mixed, incl. Leucine-rich repeats, typical (most populated) subfamily, and Leucine rich repeat: LOC107803953, LOC107811295, LOC107817845, LOC107828049, LRR2
FKBP-type peptidyl-prolyl cis-trans isomerase domain, and Pentapeptide repeat: LOC107775897, LOC107778011, LOC107784373, LOC107786804, LOC107788347, LOC107788652, LOC107791153, LOC107806339, LOC107811929, LOC107819302, LOC107819491, LOC107819710, LOC107820246, LOC107822973, LOC107824102, LOC107826615, LOC107828672
Mixed, incl. Peptidyl-prolyl cis-trans isomerase FKBP20-2-like, and Cyclophilin-type peptidyl-prolyl cis-trans isomerase, E. coli cyclophilin A-like: LOC107775897, LOC107786804, LOC107788652, LOC107791153, LOC107822973, LOC107826615
Receptor-like protein 23-like, and Leucine-rich repeat, typical subtype: LOC107762305, LOC107766769, LOC107767516, LOC107768025, LOC107773761, LOC107775139, LOC107780066, LOC107781082, LOC107785146, LOC107785617, LOC107785811, LOC107789825, LOC107789811, LOC107791012, LOC107794087, LOC107797672, LOC107798278, LOC107799241, LOC107815937, LOC107815978, LOC107817535, LOC107819022, LOC107820603, LOC107822521, LOC107822993, LOC107824665, LOC107830907, LOC107831860, LOC107831934
Mostly uncharacterized, incl. Receptor-like protein 23-like, and Receptor-like protein RLP12/44/30/35: LOC107762305, LOC107766769, LOC107767516, LOC107768025, LOC107773761, LOC107775139, LOC107780066, LOC107781082, LOC107785617, LOC107789825, LOC107789811, LOC107791012, LOC107794087, LOC107797672, LOC107798278, LOC107799241, LOC107815937, LOC107819022, LOC107820603, LOC107822521, LOC107822993, LOC107830907, LOC107831860, LOC107831934
Mixed, incl. Receptor-like protein RLP12/44/30/35, and Leucine Rich repeat: LOC107762305, LOC107767516, LOC107768025, LOC107773761, LOC107775139, LOC107780066, LOC107781082, LOC107785617, LOC107789811, LOC107794087, LOC107797672, LOC107798278, LOC107815937, LOC107819022, LOC107822521, LOC107822993, LOC107830907, LOC107831860
Mixed, incl. Receptor-like protein RLP12/44/30/35, and Leucine Rich repeat: LOC107767516, LOC107768025, LOC107773761, LOC107780066, LOC107781082, LOC107785617, LOC107789811, LOC107794087, LOC107798278, LOC107822521, LOC107822993, LOC107830907, LOC107831860
Mixed, incl. Receptor-like protein RLP12/44/30/35, and Receptor-like protein 23-like: LOC107773761, LOC107781082, LOC107785617, LOC107789811, LOC107822521, LOC107822993, LOC107830907, LOC107831860
Mixed, incl. Leucine-rich repeats, typical (most populated) subfamily, and Leucine Rich repeat: LOC107767516, LOC107768025, LOC107780066, LOC107794087, LOC107798278
Mixed, incl. Receptor-like protein 23-like, and ADP binding: LOC107762305, LOC107775139, LOC107797672, LOC107815937, LOC107819022
Mixed, incl. Leucine rich repeat 4, and Leucine-rich repeats, typical (most populated) subfamily: LOC107766769, LOC107789825, LOC107791012, LOC107820603, LOC107831934
Mixed, incl. TIR domain, and Detection of hormone stimulus: LOC107785146, LOC107785811, LOC107815978, LOC107817535, LOC107824665
Mixed, incl. C-JID domain, and Receptor-like protein 23-like: LOC107763156, LOC107786088, LOC107797077, LOC107805100, LOC107826598, LOC107832690
Leucine Rich repeats (2 copies), and Structural constituent of cell wall: LOC107780008, LOC107796014, LOC107815983, LOC107828495, LOC107832271
Mixed, incl. Receptor-like protein RLP12/44/30/35, and Leucine rich repeat: LOC107761972, LOC107769011, LOC107774282, LOC107780280, LOC107785800, LOC107792366, LOC107795581, LOC107798443, LOC107804687, LOC107805898, LOC107816855, LOC107818957, LOC107822204, LOC107832080
Leucine-rich repeat-containing N-terminal, plant-type: LOC107780280, LOC107792366, LOC107804687, LOC107816855, LOC107822204
Mixed, incl. Receptor-like protein RLP12/44/30/35, and Leucine-rich repeats, typical (most populated) subfamily: LOC107769011, LOC107795581, LOC107798443, LOC107818957, LOC107832080
Mixed, incl. C-JID domain, and Peptide hormone binding: LOC107761220, LOC107769731, LOC107770022, LOC107773410, LOC107774866, LOC107776151, LOC107777952, LOC107784596, LOC107786497, LOC107790182, LOC107791592, LOC107792839, LOC107793477, LOC107795988, LOC107800403, LOC107800887, LOC107813479, LOC107818550, LOC107821993, LOC107824021, LOC107824866, LOC107826299, LOC107829321, LOC107829918
Mixed, incl. C-JID domain, and Peptide hormone binding: LOC107769731, LOC107770022, LOC107773410, LOC107774866, LOC107777952, LOC107784596, LOC107786497, LOC107790182, LOC107791592, LOC107792839, LOC107793477, LOC107800403, LOC107800887, LOC107813479, LOC107818550, LOC107824021, LOC107824866, LOC107829321, LOC107829918
Mixed, incl. C-JID domain, and Leucine Rich repeats (2 copies): LOC107770022, LOC107774866, LOC107777952, LOC107784596, LOC107790182, LOC107800403, LOC107813479, LOC107818550, LOC107824866, LOC107829918
Leucine Rich repeats (2 copies), and C-JID domain: LOC107774866, LOC107790182, LOC107800403, LOC107813479, LOC107829918
Mixed, incl. NACHT domain, and Receptor-like protein RLP12/44/30/35: LOC107769731, LOC107791592, LOC107792839, LOC107793477, LOC107800887, LOC107829321
Peptidyl-prolyl cis-trans isomerase FKBP17-1-like, and Peptidyl-prolyl cis-trans isomerase CYP28-like: LOC107784373, LOC107806339, LOC107819302, LOC107820246, LOC107824102
Toll - interleukin 1 - resistance, and Receptor-like protein 23-like: LOC107761220, LOC107776151, LOC107795988, LOC107821993, LOC107826299
Mixed, incl. Detection of hormone stimulus, and Receptor-like protein 23-like: LOC107775553, LOC107806025, LOC107813221, LOC107813899, LOC107822280, LOC107832050
Malectin-like domain, and Leucine Rich repeat: LOC107774149, LOC107788595, LOC107815429, LOC107820421, LOC107831680
Mixed, incl. Receptor-like protein 23-like, and Leucine Rich repeat: LOC107761398, LOC107761299, LOC107765540, LOC107770729, LOC107782288, LOC107812719, LOC107820269
Detection of hormone stimulus, and Toll - interleukin 1 - resistance: LOC107781230, LOC107781257, LOC107807976, LOC107824867, LOC107826301
Mixed, incl. Mechanosensitive ion channel MscS-like, plants/fungi, and Toll - interleukin 1 - resistance: LOC107760920, LOC107797695, LOC107799896, LOC107814347, LOC107814674, LOC107818721
Serine hydrolase FSH, and Protein DA1-like domain: LOC107773194, LOC107779365, LOC107785185, LOC107803298, LOC107812764, LOC107828757
Leucine-rich repeat-containing N-terminal, plant-type: LOC107760474, LOC107761014, LOC107761255, LOC107762635, LOC107763438, LOC107763613, LOC107763733, LOC107764875, LOC107765352, LOC107766484, LOC107768626, LOC107769066, LOC107769608, LOC107770540, LOC107772099, LOC107772790, LOC107774566, LOC107778576, LOC107779314, LOC107779552, LOC107780278, LOC107780935, LOC107781253, LOC107783953, LOC107784778, LOC107786770, LOC107786953, LOC107788199, LOC107789160, LOC107789456, LOC107789617, LOC107792327, LOC107793253, LOC107793554, LOC107796011, LOC107796097, LOC107797488, LOC107797986, LOC107798672, LOC107799597, LOC107803707, LOC107806292, LOC107808978, LOC107809978, LOC107810701, LOC107812472, LOC107812725, LOC107813856, LOC107817184, LOC107818112, LOC107819708, LOC107820712, LOC107820573, LOC107821255, LOC107821581, LOC107823474, LOC107825852, LOC107829214
Pollen receptor-like kinase 1-6/SFR4-like, and Leucine-rich repeat-containing N-terminal, plant-type: LOC107760474, LOC107761014, LOC107761255, LOC107762635, LOC107763438, LOC107763613, LOC107763733, LOC107764875, LOC107765352, LOC107766484, LOC107768626, LOC107769066, LOC107769608, LOC107770540, LOC107772099, LOC107774566, LOC107778576, LOC107779552, LOC107780278, LOC107780935, LOC107781253, LOC107783953, LOC107784778, LOC107786770, LOC107786953, LOC107788199, LOC107789160, LOC107789456, LOC107789617, LOC107793253, LOC107793554, LOC107796011, LOC107797488, LOC107797986, LOC107798672, LOC107799597, LOC107803707, LOC107806292, LOC107812472, LOC107812725, LOC107813856, LOC107817184, LOC107818112, LOC107819708, LOC107820712, LOC107820573, LOC107821255, LOC107823474, LOC107825852
Pollen receptor-like kinase 1-6/SFR4-like, and Leucine-rich repeat-containing N-terminal, plant-type: LOC107760474, LOC107761255, LOC107763438, LOC107763613, LOC107763733, LOC107764875, LOC107769066, LOC107769608, LOC107770540, LOC107774566, LOC107779552, LOC107780278, LOC107780935, LOC107783953, LOC107786770, LOC107786953, LOC107788199, LOC107793253, LOC107796011, LOC107797488, LOC107799597, LOC107803707, LOC107813856, LOC107820712, LOC107823474, LOC107825852
FKBP-type peptidyl-prolyl cis-trans isomerase domain: LOC107765998, LOC107772462, LOC107773759, LOC107778501, LOC107780836, LOC107794150, LOC107795307, LOC107812907, LOC107817220, LOC107820813, LOC107831339, LOC107831220
Mixed, incl. Pollen receptor-like kinase 1-6/SFR4-like, and Leucine rich repeat: LOC107760474, LOC107763613, LOC107763733, LOC107764875, LOC107770540, LOC107779552, LOC107780278, LOC107780935, LOC107783953, LOC107786770, LOC107786953, LOC107793253, LOC107796011, LOC107797488, LOC107803707, LOC107813856, LOC107820712, LOC107825852
